Organism: Pedobacter petrophilus. Proteins placed by automatic annotation (unreviewed entries).

Sub-pathway: glycine from L-serine
Step 1 of 1: glycine hydroxymethyltransferase (EC 2.1.2.1). Genes: glyA (GJU39_11375, A0A7K0FYN3)
  (6R)-5,10-methylene-5,6,7,8-tetrahydrofolate + glycine + H2O = (6S)-5,6,7,8-tetrahydrofolate + L-serine [RHEA:15481]

Pathway: glycine biosynthesis (amino-acid biosynthesis) in Pedobacter petrophilus.
